Thiamine metabolism - Laccaria bicolor
KEGG pathway lbc00730
Organism: Laccaria bicolor (Eukaryotes > Fungi > Basidiomycetes > Agaricomycetes)
Projected from a reference pathway through KEGG orthologs, so not all of it need apply to this organism.
Class: Metabolism > Metabolism of cofactors and vitamins

[Thiamine biosynthesis, pyridoxal-5P => TMP/thiamine/TPP (module M00898, partly present)]
(1) Glycine + NAD+ => ADP-5-ethyl-4-methylthiazole-2-carboxylate. Reaction R10685. No gene is listed for this step.
(2) ADP-5-ethyl-4-methylthiazole-2-carboxylate => 2-(2-Carboxy-4-methylthiazol-5-yl)ethyl phosphate. Reaction R10711. No gene is listed for this step.
(3) New starting compound: Pyridoxal phosphate => 4-Amino-2-methyl-5-(phosphooxymethyl)pyrimidine. Reaction R10686. No gene is listed for this step.
(4) 4-Amino-2-methyl-5-(phosphooxymethyl)pyrimidine => 4-Amino-5-hydroxymethyl-2-methylpyrimidine diphosphate. ATP + 4-Amino-2-methyl-5-(phosphooxymethyl)pyrimidine <=> ADP + 4-Amino-5-hydroxymethyl-2-methylpyrimidine diphosphate (R04509, EC 2.7.4.7). Catalysed by hydroxymethylpyrimidine/phosphomethylpyrimidine kinase / thiaminase: LACBIDRAFT_232790.
(5) 4-Amino-5-hydroxymethyl-2-methylpyrimidine diphosphate + 2-(2-Carboxy-4-methylthiazol-5-yl)ethyl phosphate => Thiamin monophosphate. 4-Amino-5-hydroxymethyl-2-methylpyrimidine diphosphate + 2-(2-Carboxy-4-methylthiazol-5-yl)ethyl phosphate <=> Thiamin monophosphate + Diphosphate + CO2 (R10712, EC 2.5.1.3). Catalysed by thiamine-phosphate diphosphorylase / hydroxyethylthiazole kinase: LACBIDRAFT_231927.
(6) Thiamin monophosphate => Thiamine. Thiamin monophosphate + H2O <=> Thiamine + Orthophosphate (R02135, EC 3.1.3.2). Catalysed by acid phosphatase: LACBIDRAFT_310810, LACBIDRAFT_318649; low molecular weight phosphotyrosine protein phosphatase: LACBIDRAFT_243421.
(7) Thiamine => Thiamin diphosphate. ATP + Thiamine <=> AMP + Thiamin diphosphate (R00619, EC 2.7.6.2). Catalysed by thiamine pyrophosphokinase: LACBIDRAFT_294193.

[Further reactions]
5-(2-Hydroxyethyl)-4-methylthiazole => 4-Methyl-5-(2-phosphooxyethyl)thiazole. ATP + 5-(2-Hydroxyethyl)-4-methylthiazole <=> ADP + 4-Methyl-5-(2-phosphooxyethyl)thiazole (R04448, EC 2.7.1.50). Catalysed by thiamine-phosphate diphosphorylase / hydroxyethylthiazole kinase: LACBIDRAFT_231927.
4-Amino-5-hydroxymethyl-2-methylpyrimidine => 4-Amino-2-methyl-5-(phosphooxymethyl)pyrimidine. ATP + 4-Amino-5-hydroxymethyl-2-methylpyrimidine <=> ADP + 4-Amino-2-methyl-5-(phosphooxymethyl)pyrimidine (R03471, EC 2.7.1.49). Catalysed by hydroxymethylpyrimidine/phosphomethylpyrimidine kinase / thiaminase: LACBIDRAFT_232790.
4-Amino-5-hydroxymethyl-2-methylpyrimidine diphosphate + 4-Methyl-5-(2-phosphooxyethyl)thiazole => Thiamin monophosphate. 4-Amino-5-hydroxymethyl-2-methylpyrimidine diphosphate + 4-Methyl-5-(2-phosphooxyethyl)thiazole <=> Diphosphate + Thiamin monophosphate (R03223, EC 2.5.1.3). Catalysed by thiamine-phosphate diphosphorylase / hydroxyethylthiazole kinase: LACBIDRAFT_231927.
Thiamin diphosphate => Thiamin triphosphate. Thiamin diphosphate + ADP <=> Thiamin triphosphate + AMP (R11319, EC 2.7.4.3). Catalysed by adenylate kinase: LACBIDRAFT_290988.
Thiamine => 4-Amino-5-hydroxymethyl-2-methylpyrimidine + 5-(2-Hydroxyethyl)-4-methylthiazole. Thiamine + H2O <=> 4-Amino-5-hydroxymethyl-2-methylpyrimidine + 5-(2-Hydroxyethyl)-4-methylthiazole + H+ (R02133, EC 3.5.99.2). Catalysed by hydroxymethylpyrimidine/phosphomethylpyrimidine kinase / thiaminase: LACBIDRAFT_232790.
4-Amino-5-aminomethyl-2-methylpyrimidine => 4-Amino-5-hydroxymethyl-2-methylpyrimidine. 4-Amino-5-aminomethyl-2-methylpyrimidine + H2O <=> 4-Amino-5-hydroxymethyl-2-methylpyrimidine + Ammonia (R09993, EC 3.5.99.2). Catalysed by hydroxymethylpyrimidine/phosphomethylpyrimidine kinase / thiaminase: LACBIDRAFT_232790.
[Enzyme]-cysteine + L-Cysteine => [Enzyme]-S-sulfanylcysteine. [Enzyme]-cysteine + L-Cysteine <=> [Enzyme]-S-sulfanylcysteine + L-Alanine (R07460, EC 2.8.1.7). Catalysed by cysteine desulfurase: LACBIDRAFT_182219.
